A KEGG organism pathway
Organism: Bordetella sp. H567 (Prokaryotes > Bacteria > Betaproteobacteria > Bordetella)
Derived from the reference map by orthology, which does not show that the pathway is active here.

## Reactions
- Palmitoyl-CoA => Hexadecanoic acid. Palmitoyl-CoA + H2O <=> CoA + Hexadecanoic acid (R01274, EC 3.1.2.2, 3.1.2.-). Catalysed by acyl-CoA thioesterase I: AKI39_14310; acyl-CoA thioesterase: AKI39_19540.
- Stearoyl-CoA => Oleoyl-CoA. Stearoyl-CoA + 2 Ferrocytochrome b5 + Oxygen + 2 H+ <=> Oleoyl-CoA + 2 Ferricytochrome b5 + 2 H2O (R02222, EC 1.14.19.1). Catalysed by stearoyl-CoA desaturase (Delta-9 desaturase): AKI39_15480.
- Palmitoyl-CoA => Palmitoleoyl-CoA. Palmitoyl-CoA + 2 Ferrocytochrome b5 + Oxygen + 2 H+ <=> Palmitoleoyl-CoA + 2 Ferricytochrome b5 + 2 H2O (R12173, EC 1.14.19.1). Catalysed by stearoyl-CoA desaturase (Delta-9 desaturase): AKI39_15480.

The pathway described above: Biosynthesis of unsaturated fatty acids - Bordetella sp. H567
KEGG pathway boh01040
Class: Metabolism > Lipid metabolism
